Organism: Avicennia marina
Source: MapMan bin assignment (PLAZA 5.0)

Genes assigned to this bin (2):
- MSTRG.24123
- MSTRG.3032

MapMan bin: Lipid metabolism > fatty acid biosynthesis > acetyl-CoA generation > plastidial acetyl-CoA synthetase
Identifier: 5.1.2.3
Parent bin: Lipid metabolism > fatty acid biosynthesis > acetyl-CoA generation
